L-alanine degradation II (to D-lactate) in Ectocarpus fasciculatus
Subsystem of 16bestgem Ectocarpus fasciculatus MALE, a genome-scale metabolic model of Ectocarpus fasciculatus. It holds 3 reactions and 12 genes.

reaction | equation | compartment | EC | gene rule | PMID
DLACTDEHYDROGNAD-RXN: (R)-Lactate:NAD+ oxidoreductase | (R)-lactate + NAD+ <=> pyruvate + NADH + H+ | cytosol | - | (E_fasciculatus_M_contig402_12577_1) or (E_fasciculatus_M_contig190_5984_1) or (E_fasciculatus_M_contig1_249_1 and E_fasciculatus_M_contig87_18228_1) or (E_fasciculatus_M_contig57_14959_1) | -
ALANINE-AMINOTRANSFERASE-RXN: L-Alanine:2-oxoglutarate aminotransferase | 2-oxoglutarate + L-alanine <=> L-glutamate + pyruvate | cytosol | - | (E_fasciculatus_M_contig90_18587_1) or (E_fasciculatus_M_contig80_17772_1) or (E_fasciculatus_M_contig90_18587_1 and E_fasciculatus_M_contig80_17772_1) or (E_fasciculatus_M_contig40_12484_1 and E_fasciculatus_M_contig106_1094_1) | -
GLUTAMATE-DEHYDROGENASE-RXN: L-Glutamate:NAD+ oxidoreductase (deaminating) | H2O + L-glutamate + NAD+ <=> 2-oxoglutarate + ammonium + NADH + H+ | cytosol | - | (E_fasciculatus_M_contig126_2411_1) or (E_fasciculatus_M_contig24_8046_1 and E_fasciculatus_M_contig308_10367_1) | -

Genes: E_fasciculatus_M_contig90_18587_1, E_fasciculatus_M_contig80_17772_1, E_fasciculatus_M_contig40_12484_1, E_fasciculatus_M_contig106_1094_1, E_fasciculatus_M_contig402_12577_1, E_fasciculatus_M_contig190_5984_1, E_fasciculatus_M_contig1_249_1, E_fasciculatus_M_contig87_18228_1, E_fasciculatus_M_contig57_14959_1, E_fasciculatus_M_contig126_2411_1, E_fasciculatus_M_contig24_8046_1, E_fasciculatus_M_contig308_10367_1